Aromatic Compound degradation in Roseinatronobacter thiooxidans ALG1
Subsystem of EMBL GEMs Roseinatronobacter thiooxidans ALG1, a genome-scale metabolic model of Roseinatronobacter thiooxidans ALG1. It holds 3 reactions and 3 genes.
The model file names no subsystems; reactions are grouped by the subsystem or pathway that their identifiers have in BiGG, VMH, KEGG or MetaCyc, so a group may be only a fragment of its pathway.

reaction | equation | compartment | EC | gene rule | PMID
Benzoylsuccinyl-CoA thiolase | Coenzyme A + 4 H+ + O-Succinylbenzoyl-CoA <-> Succinyl-CoA + Benzoyl-CoA | cytosol | - | WP_071471076.1 and WP_071471077.1 | -
Succinyl:benzoate CoA transferase | 4 H+ + Succinyl-CoA + Benzoate <-> Succinate + Benzoyl-CoA | cytosol | - | WP_071468070.1 | -
Succinyl:4-hydroxybenzoate CoA transferase | 4-Hydroxybenzoate + Succinyl-CoA <-> Succinate + 4 hydroxybenoyl CoA | cytosol | - | WP_071468070.1 | -